Pathway: DNA replication - Azoarcus olearius BH72
KEGG pathway azo03030
Organism: Azoarcus olearius BH72 (Prokaryotes > Bacteria > Betaproteobacteria > Azoarcus)
Projected from a reference pathway through KEGG orthologs, so not all of it need apply to this organism.
Class: Genetic Information Processing > Replication and repair

Genes:
* polC (azo0067): DNA-directed DNA polymerase [K02342; EC 2.7.7.7]
* dnaQ (azo2054): DNA-directed DNA polymerase [K02342; EC 2.7.7.7]
* azo2202: DNA-directed DNA polymerase [K02342; EC 2.7.7.7]
* azo2410: DNA polymerase III epsilon chain-like protein [K02342; EC 2.7.7.7]
* azo3948: putative DNA-directed polymerase III [K02342; EC 2.7.7.7]
* dnaE1 (azo3208): DNA-directed DNA polymerase. [K02337; EC 2.7.7.7]
* dnaX (azo0957): DNA polymerase III subunit Tau [K02343; EC 2.7.7.7]
* holB (azo1596): DNA-directed DNA polymerase [K02341; EC 2.7.7.7]
* holA (azo3217): DNA-directed DNA polymerase [K02340; EC 2.7.7.7]
* holC (azo2905): DNA-directed DNA polymerase [K02339; EC 2.7.7.7]
* dnaN (azo0002): DNA-directed DNA polymerase [K02338; EC 2.7.7.7]
* dnaB (azo0722): DnaB protein [K02314; EC 5.6.2.3]
* dnaG (azo3226): DNA primase [K02316; EC 2.7.7.101]
* ssb (azo3385): single-strand DNA-binding protein [K03111]
* rnhA1 (azo0772): RnhA1 protein [K03469; EC 3.1.26.4]
* rnhA2 (azo2055): Ribonuclease H. [K03469; EC 3.1.26.4]
* rnhB (azo1895): Ribonuclease H [K03470; EC 3.1.26.4]
* polA (azo3600): DNA polymerase I [K02335; EC 2.7.7.7]
* azo2001: DNA ligase (NAD+) [K01972; EC 6.5.1.2]
